One subsystem of EMBL GEMs Arenimonas malthae CC JY 1, a genome-scale metabolic model of Arenimonas malthae CC JY 1: 4 reactions and 6 genes.
The model file names no subsystems; reactions are grouped by the subsystem or pathway that their identifiers have in BiGG, VMH, KEGG or MetaCyc, so a group may be only a fragment of its pathway.

1. Glutamine synthetase, EC 6.3.1.2
   ATP + L-Glutamate + Ammonium => ADP + L-Glutamine + H+ + Phosphate  (cytosol)
   Genes: WP_043801711.1 or WP_043802562.1

2. Glutamate synthase (NADPH), EC 1.4.1.13
   2-Oxoglutarate + L-Glutamine + H+ + NADPH => 2 L-Glutamate + NADP+  (cytosol)
   Genes: WP_043799945.1 and WP_084062476.1

3. Glutamate Decarboxylase, EC 4.1.1.15
   L-Glutamate + H+ => 4-Aminobutanoate + CO2  (cytosol)
   Genes: WP_043805485.1

4. Glutamate dehydrogenase  NAD, EC 1.4.1.4
   L-Glutamate + H2O + NAD+ => 2-Oxoglutarate + H+ + NADH + Ammonium  (cytosol)
   Genes: WP_084062622.1

Genes: WP_043801711.1, WP_043802562.1, WP_043805485.1, WP_084062622.1, WP_043799945.1, WP_084062476.1

Subsystem: Glutamate metabolism